One subsystem of Gut microbiome atlas model msp_1310, a genome-scale metabolic model of unclassified Flavonifractor (metagenomic species pangenome msp_1310): 4 reactions.
The model file names no subsystems; reactions are grouped by the subsystem or pathway that their identifiers have in BiGG, VMH, KEGG or MetaCyc, so a group may be only a fragment of its pathway.

1. 4-Hydroxy-2-oxoglutarate glyoxylate-lyase, EC 4.1.3.16, 4.1.1.3, 4.1.2.14
   4-Hydroxy-2-oxoglutarate => Pyruvate + Glyoxalate  (cytosol)

2. glycine synthase, EC 2.1.2.10
   NAD + Glycine + Tetrahydrofolate <=> NADH + CO2 + NH3 + 5-10-Methylenetetrahydrofolate  (cytosol)

3. 2-Phosphoglycolate phosphohydrolase, EC 3.1.3.18
   H2O + 2-Phosphoglycolate => Phosphate + H+ + Glycolate  (cytosol)

4. (R)-3-Hydroxybutanoyl-CoA:NADP+ oxidoreductase, EC 1.1.1.36
   NADPH + H+ + Acetoacetyl-CoA => NADP + (R)-3-Hydroxybutanoyl-CoA  (cytosol)

Subsystem: Glyoxylate and dicarboxylate metabolism